Pathway: Fatty acid biosynthesis - Bacillus siamensis
KEGG pathway bsia00061
Organism: Bacillus siamensis (Prokaryotes > Bacteria > Bacilli > Bacillus)
Derived from the reference map by orthology, which does not show that the pathway is active here.
Class: Metabolism > Lipid metabolism

[Fatty acid biosynthesis, elongation (module M00083, complete in this genome)]
1) Acetyl-[acyl-carrier protein] + Malonyl-[acyl-carrier protein] => Acetoacetyl-[acp]. Acetyl-[acyl-carrier protein] + Malonyl-[acyl-carrier protein] <=> Acetoacetyl-[acp] + CO2 + Acyl-carrier protein (R04355, EC 2.3.1.179). Catalysed by 3-oxoacyl-[acyl-carrier-protein] synthase II: fabF (CWD84_16070), fabF (CWD84_19040).
2) Acetoacetyl-[acp] <=> (3R)-3-Hydroxybutanoyl-[acyl-carrier protein]. (3R)-3-Hydroxybutanoyl-[acyl-carrier protein] + NADP+ <=> Acetoacetyl-[acp] + NADPH + H+ (R04533, EC 1.1.1.100). Catalysed by 3-oxoacyl-[acyl-carrier protein] reductase: CWD84_03650, fabG (CWD84_06270), CWD84_09930, fabG (CWD84_12865), CWD84_13355.
3) (3R)-3-Hydroxybutanoyl-[acyl-carrier protein] <=> But-2-enoyl-[acyl-carrier protein]. (3R)-3-Hydroxybutanoyl-[acyl-carrier protein] <=> But-2-enoyl-[acyl-carrier protein] + H2O (R04428, EC 4.2.1.59). Catalysed by 3-hydroxyacyl-[acyl-carrier-protein] dehydratase: fabZ (CWD84_02310), CWD84_19895.
4) But-2-enoyl-[acyl-carrier protein] <=> Butyryl-[acp]. Butyryl-[acp] + NAD+ <=> But-2-enoyl-[acyl-carrier protein] + NADH + H+ (R04429, EC 1.3.1.9). Catalysed by enoyl-[acyl-carrier protein] reductase I: CWD84_15875. Alternatively: Butyryl-[acp] + NADP+ <=> But-2-enoyl-[acyl-carrier protein] + NADPH + H+ (R04430, EC 1.3.1.10, 1.3.1.104). Catalysed by enoyl-[acyl-carrier protein] reductase I: CWD84_15875; enoyl-[acyl-carrier protein] reductase III: CWD84_17480.
5) Butyryl-[acp] + Malonyl-[acyl-carrier protein] => 3-Oxohexanoyl-[acp]. Butyryl-[acp] + Malonyl-[acyl-carrier protein] <=> 3-Oxohexanoyl-[acp] + CO2 + Acyl-carrier protein (R04952, EC 2.3.1.179). Catalysed by 3-oxoacyl-[acyl-carrier-protein] synthase II: fabF.
6) 3-Oxohexanoyl-[acp] <=> (3R)-3-Hydroxyhexanoyl-[acyl-carrier protein]. (3R)-3-Hydroxyhexanoyl-[acyl-carrier protein] + NADP+ <=> 3-Oxohexanoyl-[acp] + NADPH + H+ (R04953, EC 1.1.1.100). Catalysed by 3-oxoacyl-[acyl-carrier protein] reductase: CWD84_03650, fabG, CWD84_09930, CWD84_13355.
7) (3R)-3-Hydroxyhexanoyl-[acyl-carrier protein] <=> trans-Hex-2-enoyl-[acp]. (3R)-3-Hydroxyhexanoyl-[acyl-carrier protein] <=> trans-Hex-2-enoyl-[acp] + H2O (R04954, EC 4.2.1.59). Catalysed by 3-hydroxyacyl-[acyl-carrier-protein] dehydratase: fabZ, CWD84_19895.
8) trans-Hex-2-enoyl-[acp] <=> Hexanoyl-[acp]. Hexanoyl-[acp] + NAD+ <=> trans-Hex-2-enoyl-[acp] + NADH + H+ (R04955, EC 1.3.1.9). Catalysed by enoyl-[acyl-carrier protein] reductase I: CWD84_15875. Alternatively: Hexanoyl-[acp] + NADP+ <=> trans-Hex-2-enoyl-[acp] + NADPH + H+ (R04956, EC 1.3.1.10, 1.3.1.104). Catalysed by enoyl-[acyl-carrier protein] reductase I: CWD84_15875; enoyl-[acyl-carrier protein] reductase III: CWD84_17480.
9) Hexanoyl-[acp] + Malonyl-[acyl-carrier protein] => 3-Oxooctanoyl-[acp]. Hexanoyl-[acp] + Malonyl-[acyl-carrier protein] <=> 3-Oxooctanoyl-[acp] + CO2 + Acyl-carrier protein (R04957, EC 2.3.1.179). Catalysed by 3-oxoacyl-[acyl-carrier-protein] synthase II: fabF.
10) 3-Oxooctanoyl-[acp] <=> (3R)-3-Hydroxyoctanoyl-[acyl-carrier protein]. (3R)-3-Hydroxyoctanoyl-[acyl-carrier protein] + NADP+ <=> 3-Oxooctanoyl-[acp] + NADPH + H+ (R04536, EC 1.1.1.100). Catalysed by 3-oxoacyl-[acyl-carrier protein] reductase: CWD84_03650, fabG, CWD84_09930, CWD84_13355.
11) (3R)-3-Hydroxyoctanoyl-[acyl-carrier protein] <=> trans-Oct-2-enoyl-[acp]. (3R)-3-Hydroxyoctanoyl-[acyl-carrier protein] <=> trans-Oct-2-enoyl-[acp] + H2O (R04537, EC 4.2.1.59). Catalysed by 3-hydroxyacyl-[acyl-carrier-protein] dehydratase: fabZ, CWD84_19895.
12) trans-Oct-2-enoyl-[acp] <=> Octanoyl-[acp]. Octanoyl-[acp] + NAD+ <=> trans-Oct-2-enoyl-[acp] + NADH + H+ (R04958, EC 1.3.1.9). Catalysed by enoyl-[acyl-carrier protein] reductase I: CWD84_15875. Alternatively: Octanoyl-[acp] + NADP+ <=> trans-Oct-2-enoyl-[acp] + NADPH + H+ (R04959, EC 1.3.1.10, 1.3.1.104). Catalysed by enoyl-[acyl-carrier protein] reductase I: CWD84_15875; enoyl-[acyl-carrier protein] reductase III: CWD84_17480.
13) Octanoyl-[acp] + Malonyl-[acyl-carrier protein] => 3-Oxodecanoyl-[acp]. Octanoyl-[acp] + Malonyl-[acyl-carrier protein] <=> 3-Oxodecanoyl-[acp] + CO2 + Acyl-carrier protein (R04960, EC 2.3.1.179). Catalysed by 3-oxoacyl-[acyl-carrier-protein] synthase II: fabF.
14) 3-Oxodecanoyl-[acp] <=> (3R)-3-Hydroxydecanoyl-[acyl-carrier protein]. (3R)-3-Hydroxydecanoyl-[acyl-carrier protein] + NADP+ <=> 3-Oxodecanoyl-[acp] + NADPH (R04534, EC 1.1.1.100). Catalysed by 3-oxoacyl-[acyl-carrier protein] reductase: CWD84_03650, fabG, CWD84_09930, CWD84_13355.
15) (3R)-3-Hydroxydecanoyl-[acyl-carrier protein] <=> trans-Dec-2-enoyl-[acp]. (3R)-3-Hydroxydecanoyl-[acyl-carrier protein] <=> trans-Dec-2-enoyl-[acp] + H2O (R04535, EC 4.2.1.59). Catalysed by 3-hydroxyacyl-[acyl-carrier-protein] dehydratase: fabZ, CWD84_19895.
16) trans-Dec-2-enoyl-[acp] <=> Decanoyl-[acp]. Decanoyl-[acp] + NAD+ <=> trans-Dec-2-enoyl-[acp] + NADH + H+ (R04961, EC 1.3.1.9). Catalysed by enoyl-[acyl-carrier protein] reductase I: CWD84_15875. Alternatively: Decanoyl-[acp] + NADP+ <=> trans-Dec-2-enoyl-[acp] + NADPH + H+ (R04962, EC 1.3.1.10, 1.3.1.104). Catalysed by enoyl-[acyl-carrier protein] reductase I: CWD84_15875; enoyl-[acyl-carrier protein] reductase III: CWD84_17480.
17) Decanoyl-[acp] + Malonyl-[acyl-carrier protein] => 3-Oxododecanoyl-[acp]. Decanoyl-[acp] + Malonyl-[acyl-carrier protein] <=> 3-Oxododecanoyl-[acp] + CO2 + Acyl-carrier protein (R04963, EC 2.3.1.179). Catalysed by 3-oxoacyl-[acyl-carrier-protein] synthase II: fabF.
18) 3-Oxododecanoyl-[acp] <=> (3R)-3-Hydroxydodecanoyl-[acyl-carrier protein]. (3R)-3-Hydroxydodecanoyl-[acyl-carrier protein] + NADP+ <=> 3-Oxododecanoyl-[acp] + NADPH + H+ (R04964, EC 1.1.1.100). Catalysed by 3-oxoacyl-[acyl-carrier protein] reductase: CWD84_03650, fabG, CWD84_09930, CWD84_13355.
19) (3R)-3-Hydroxydodecanoyl-[acyl-carrier protein] <=> trans-Dodec-2-enoyl-[acp]. (3R)-3-Hydroxydodecanoyl-[acyl-carrier protein] <=> trans-Dodec-2-enoyl-[acp] + H2O (R04965, EC 4.2.1.59). Catalysed by 3-hydroxyacyl-[acyl-carrier-protein] dehydratase: fabZ, CWD84_19895.
20) trans-Dodec-2-enoyl-[acp] <=> Dodecanoyl-[acyl-carrier protein]. Dodecanoyl-[acyl-carrier protein] + NAD+ <=> trans-Dodec-2-enoyl-[acp] + NADH + H+ (R04724, EC 1.3.1.9). Catalysed by enoyl-[acyl-carrier protein] reductase I: CWD84_15875. Alternatively: Dodecanoyl-[acyl-carrier protein] + NADP+ <=> trans-Dodec-2-enoyl-[acp] + NADPH + H+ (R04725, EC 1.3.1.10, 1.3.1.104). Catalysed by enoyl-[acyl-carrier protein] reductase I: CWD84_15875; enoyl-[acyl-carrier protein] reductase III: CWD84_17480.
21) Dodecanoyl-[acyl-carrier protein] + Malonyl-[acyl-carrier protein] => 3-Oxotetradecanoyl-[acp]. Dodecanoyl-[acyl-carrier protein] + Malonyl-[acyl-carrier protein] <=> 3-Oxotetradecanoyl-[acp] + CO2 + Acyl-carrier protein (R04726, EC 2.3.1.179). Catalysed by 3-oxoacyl-[acyl-carrier-protein] synthase II: fabF.
22) 3-Oxotetradecanoyl-[acp] <=> (3R)-3-Hydroxytetradecanoyl-[acyl-carrier protein]. (3R)-3-Hydroxytetradecanoyl-[acyl-carrier protein] + NADP+ <=> 3-Oxotetradecanoyl-[acp] + NADPH + H+ (R04566, EC 1.1.1.100). Catalysed by 3-oxoacyl-[acyl-carrier protein] reductase: CWD84_03650, fabG, CWD84_09930, CWD84_13355.
23) (3R)-3-Hydroxytetradecanoyl-[acyl-carrier protein] <=> trans-Tetradec-2-enoyl-[acp]. (3R)-3-Hydroxytetradecanoyl-[acyl-carrier protein] <=> trans-Tetradec-2-enoyl-[acp] + H2O (R04568, EC 4.2.1.59). Catalysed by 3-hydroxyacyl-[acyl-carrier-protein] dehydratase: fabZ, CWD84_19895.
24) trans-Tetradec-2-enoyl-[acp] <=> Tetradecanoyl-[acp]. Tetradecanoyl-[acp] + NAD+ <=> trans-Tetradec-2-enoyl-[acp] + NADH + H+ (R04966, EC 1.3.1.9). Catalysed by enoyl-[acyl-carrier protein] reductase I: CWD84_15875. Alternatively: Tetradecanoyl-[acp] + NADP+ <=> trans-Tetradec-2-enoyl-[acp] + NADPH + H+ (R04967, EC 1.3.1.10, 1.3.1.104). Catalysed by enoyl-[acyl-carrier protein] reductase I: CWD84_15875; enoyl-[acyl-carrier protein] reductase III: CWD84_17480.
25) Tetradecanoyl-[acp] + Malonyl-[acyl-carrier protein] => 3-Oxohexadecanoyl-[acp]. Tetradecanoyl-[acp] + Malonyl-[acyl-carrier protein] <=> 3-Oxohexadecanoyl-[acp] + CO2 + Acyl-carrier protein (R04968, EC 2.3.1.179). Catalysed by 3-oxoacyl-[acyl-carrier-protein] synthase II: fabF.
26) 3-Oxohexadecanoyl-[acp] <=> (3R)-3-Hydroxypalmitoyl-[acyl-carrier protein]. (3R)-3-Hydroxypalmitoyl-[acyl-carrier protein] + NADP+ <=> 3-Oxohexadecanoyl-[acp] + NADPH + H+ (R04543, EC 1.1.1.100). Catalysed by 3-oxoacyl-[acyl-carrier protein] reductase: CWD84_03650, fabG, CWD84_09930, CWD84_13355.
27) (3R)-3-Hydroxypalmitoyl-[acyl-carrier protein] <=> trans-Hexadec-2-enoyl-[acp]. (3R)-3-Hydroxypalmitoyl-[acyl-carrier protein] <=> trans-Hexadec-2-enoyl-[acp] + H2O (R04544, EC 4.2.1.59). Catalysed by 3-hydroxyacyl-[acyl-carrier-protein] dehydratase: fabZ, CWD84_19895.
28) trans-Hexadec-2-enoyl-[acp] <=> Hexadecanoyl-[acp]. Hexadecanoyl-[acp] + NAD+ <=> trans-Hexadec-2-enoyl-[acp] + NADH + H+ (R04969, EC 1.3.1.9). Catalysed by enoyl-[acyl-carrier protein] reductase I: CWD84_15875. Alternatively: Hexadecanoyl-[acp] + NADP+ <=> trans-Hexadec-2-enoyl-[acp] + NADPH + H+ (R04970, EC 1.3.1.10, 1.3.1.104). Catalysed by enoyl-[acyl-carrier protein] reductase I: CWD84_15875; enoyl-[acyl-carrier protein] reductase III: CWD84_17480.

[Fatty acid biosynthesis, initiation (module M00082, complete in this genome)]
1) Acetyl-CoA <=> Malonyl-CoA. ATP + Acetyl-CoA + HCO3- <=> ADP + Orthophosphate + Malonyl-CoA (R00742, EC 6.4.1.2). Catalysed by acetyl-CoA carboxylase, biotin carboxylase subunit: accC (CWD84_09610), CWD84_11810; acetyl-CoA carboxylase carboxyl transferase subunit alpha: CWD84_06325; acetyl-CoA carboxylase carboxyl transferase subunit beta: CWD84_06320; acetyl-CoA carboxylase biotin carboxyl carrier protein: accB (CWD84_09605), CWD84_11815.
2) Malonyl-CoA => Malonyl-[acyl-carrier protein]. Malonyl-CoA + Acyl-carrier protein <=> CoA + Malonyl-[acyl-carrier protein] (R01626, EC 2.3.1.39). Catalysed by [acyl-carrier-protein] S-malonyltransferase: fabD (CWD84_11900), fabD (CWD84_13360).
3) From the substrate of step 1: Acetyl-CoA => Acetyl-[acyl-carrier protein]. Reaction R01624. No gene is listed for this step.
4) Acetyl-[acyl-carrier protein] + Malonyl-[acyl-carrier protein] => Acetoacetyl-[acp]. Reaction R04355 (fabF), as in step 1 of module M00083.
  Alternative to steps 3-4: Acetyl-CoA + Malonyl-[acyl-carrier protein] => Acetoacetyl-[acp]. Acetyl-CoA + Malonyl-[acyl-carrier protein] <=> Acetoacetyl-[acp] + CoA + CO2 (R10707, EC 2.3.1.180). Catalysed by 3-oxoacyl-[acyl-carrier-protein] synthase III: CWD84_16075, CWD84_16540.

[Further reactions]
  Hexadecanoic acid => Palmitoyl-CoA. ATP + Hexadecanoic acid + CoA <=> AMP + Palmitoyl-CoA + Diphosphate (R01280, EC 6.2.1.3). Catalysed by long-chain-fatty-acid---CoA ligase: CWD84_06635, CWD84_16500.
  Acyl-[acyl-carrier protein] + Malonyl-[acyl-carrier protein] => 3-Oxoacyl-[acyl-carrier protein]. Acyl-[acyl-carrier protein] + Malonyl-[acyl-carrier protein] <=> 3-Oxoacyl-[acyl-carrier protein] + CO2 + Acyl-carrier protein (R02768, EC 2.3.1.179). Catalysed by 3-oxoacyl-[acyl-carrier-protein] synthase II: fabF.
  3-Oxoacyl-[acyl-carrier protein] <=> (3R)-3-Hydroxyacyl-[acyl-carrier protein]. (3R)-3-Hydroxyacyl-[acyl-carrier protein] + NADP+ <=> 3-Oxoacyl-[acyl-carrier protein] + NADPH + H+ (R02767, EC 1.1.1.100). Catalysed by 3-oxoacyl-[acyl-carrier protein] reductase: CWD84_03650, fabG, CWD84_09930, CWD84_13355.
  (3R)-3-Hydroxyacyl-[acyl-carrier protein] <=> trans-2,3-Dehydroacyl-[acyl-carrier protein]. (3R)-3-Hydroxyacyl-[acyl-carrier protein] <=> trans-2,3-Dehydroacyl-[acyl-carrier protein] + H2O (R10208, EC 4.2.1.59). Catalysed by 3-hydroxyacyl-[acyl-carrier-protein] dehydratase: fabZ, CWD84_19895.
  trans-2,3-Dehydroacyl-[acyl-carrier protein] <=> Acyl-[acyl-carrier protein]. Acyl-[acyl-carrier protein] + NAD+ <=> trans-2,3-Dehydroacyl-[acyl-carrier protein] + NADH + H+ (R01403, EC 1.3.1.9). Catalysed by enoyl-[acyl-carrier protein] reductase I: CWD84_15875.
  trans-2,3-Dehydroacyl-[acyl-carrier protein] <=> Acyl-[acyl-carrier protein]. Acyl-[acyl-carrier protein] + NADP+ <=> trans-2,3-Dehydroacyl-[acyl-carrier protein] + NADPH + H+ (R01404, EC 1.3.1.10, 1.3.1.104). Catalysed by enoyl-[acyl-carrier protein] reductase I: CWD84_15875; enoyl-[acyl-carrier protein] reductase III: CWD84_17480.
  Hexadecanoyl-[acp] + Malonyl-[acyl-carrier protein] => 3-Oxostearoyl-[acp]. Hexadecanoyl-[acp] + Malonyl-[acyl-carrier protein] <=> 3-Oxostearoyl-[acp] + Acyl-carrier protein + CO2 (R07762, EC 2.3.1.179). Catalysed by 3-oxoacyl-[acyl-carrier-protein] synthase II: fabF.
  3-Oxostearoyl-[acp] <=> (3R)-3-Hydroxyoctadecanoyl-[acyl-carrier protein]. 3-Oxostearoyl-[acp] + NADPH + H+ <=> (3R)-3-Hydroxyoctadecanoyl-[acyl-carrier protein] + NADP+ (R07763, EC 1.1.1.100). Catalysed by 3-oxoacyl-[acyl-carrier protein] reductase: CWD84_03650, fabG, CWD84_09930, CWD84_13355.
  (3R)-3-Hydroxyoctadecanoyl-[acyl-carrier protein] <=> (2E)-Octadecenoyl-[acp]. (3R)-3-Hydroxyoctadecanoyl-[acyl-carrier protein] <=> (2E)-Octadecenoyl-[acp] + H2O (R07764, EC 2.3.1.-, 4.2.1.-). Catalysed by 3-hydroxyacyl-[acyl-carrier-protein] dehydratase: fabZ, CWD84_19895.
  (2E)-Octadecenoyl-[acp] <=> Octadecanoyl-[acyl-carrier protein]. (2E)-Octadecenoyl-[acp] + NADH + H+ <=> Octadecanoyl-[acyl-carrier protein] + NAD+ (R07765, EC 1.3.1.9). Catalysed by enoyl-[acyl-carrier protein] reductase I: CWD84_15875.
  Long-chain fatty acid => Long-chain acyl-CoA. ATP + Long-chain fatty acid + CoA <=> AMP + Diphosphate + Long-chain acyl-CoA (R00390, EC 6.2.1.3). Catalysed by long-chain-fatty-acid---CoA ligase: CWD84_06635, CWD84_16500.

[Compounds on the reference map, across all species]
Acetyl-CoA; Malonyl-CoA; Palmitoyl-CoA; Acyl-[acyl-carrier protein]; Acyl-carrier protein; Hexadecanoic acid; Malonate; Long-chain fatty acid; 3-Oxoacyl-[acyl-carrier protein]; trans-2,3-Dehydroacyl-[acyl-carrier protein]; (9Z)-Octadecenoic acid; Oleoyl-[acyl-carrier protein]; Malonyl-[acyl-carrier protein]; (3R)-3-Hydroxyacyl-[acyl-carrier protein]; Octadecanoic acid; Decanoic acid; Dodecanoic acid; Long-chain acyl-CoA; Acetyl-[acyl-carrier protein]; Octadecanoyl-[acyl-carrier protein]; cis-Dec-3-enoyl-[acp]; But-2-enoyl-[acyl-carrier protein]; (3R)-3-Hydroxybutanoyl-[acyl-carrier protein]; (3R)-3-Hydroxydecanoyl-[acyl-carrier protein]; (3R)-3-Hydroxyoctanoyl-[acyl-carrier protein]; (3R)-3-Hydroxypalmitoyl-[acyl-carrier protein]; (3R)-3-Hydroxytetradecanoyl-[acyl-carrier protein]; Dodecanoyl-[acyl-carrier protein]; Acetoacetyl-[acp]; Butyryl-[acp]; 3-Oxohexanoyl-[acp]; (3R)-3-Hydroxyhexanoyl-[acyl-carrier protein]; trans-Hex-2-enoyl-[acp]; Hexanoyl-[acp]; 3-Oxooctanoyl-[acp]; trans-Oct-2-enoyl-[acp]; Octanoyl-[acp]; 3-Oxodecanoyl-[acp]; trans-Dec-2-enoyl-[acp]; Decanoyl-[acp]; 3-Oxododecanoyl-[acp]; (3R)-3-Hydroxydodecanoyl-[acyl-carrier protein]; trans-Dodec-2-enoyl-[acp]; 3-Oxotetradecanoyl-[acp]; trans-Tetradec-2-enoyl-[acp]; Tetradecanoyl-[acp]; 3-Oxohexadecanoyl-[acp]; trans-Hexadec-2-enoyl-[acp]; Hexadecanoyl-[acp]; Octanoic acid; Tetradecanoic acid; (9Z)-Hexadecenoic acid; 3-Oxostearoyl-[acp]; (3R)-3-Hydroxyoctadecanoyl-[acyl-carrier protein]; (2E)-Octadecenoyl-[acp]; Hexadecenoyl-[acyl-carrier protein]; Long-chain acyl-[acyl-carrier protein]; n-7 Unsaturated acyl-[acyl-carrier protein]

[Modules complete in this genome]
  beta-Oxidation, acyl-CoA synthesis (M00086)
  Fatty acid biosynthesis, initiation (M00082)
  Fatty acid biosynthesis, elongation (M00083)

[Related pathways]
  Citrate cycle (TCA cycle); Fatty acid degradation; beta-Alanine metabolism; Glycerolipid metabolism; Glycerophospholipid metabolism; Pyruvate metabolism; Lipoic acid metabolism
